Organism: Coraliomargarita akajimensis DSM 45221. Proteins placed by automatic annotation (unreviewed entries).

Sub-pathway: UMP from uracil
Step 1 of 1: uracil phosphoribosyltransferase (EC 2.4.2.9). Genes: Caka_3029 (D5EI02)
  UMP + diphosphate = 5-phospho-alpha-D-ribose 1-diphosphate + uracil [RHEA:13017]

Pathway: UMP biosynthesis via salvage pathway (pyrimidine metabolism) in Coraliomargarita akajimensis DSM 45221.
